Pathway: Pinene, camphor and geraniol degradation - Priestia aryabhattai
KEGG pathway parh00907
Organism: Priestia aryabhattai (Prokaryotes > Bacteria > Bacilli > Priestia)
The steps and any description are KEGG's general ones. This genome's genes are matched to them by orthology.
Only part of this genome's gene assignments is listed here.
Class: Metabolism > Metabolism of terpenoids and polyketides

[Reactions]
  3-Hydroxy-3-(4-methylpent-3-en-1-yl)glutaryl-CoA => 7-Methyl-3-oxo-6-octenoyl-CoA. 3-Hydroxy-3-(4-methylpent-3-en-1-yl)glutaryl-CoA <=> 7-Methyl-3-oxo-6-octenoyl-CoA + Acetate (R08090, EC 4.1.3.4). Catalysed by hydroxymethylglutaryl-CoA lyase: I5S86_10575, I5S86_13745.
  7-Methyl-3-oxo-6-octenoyl-CoA => 5-Methylhex-4-enoyl-CoA. 7-Methyl-3-oxo-6-octenoyl-CoA + CoA <=> 5-Methylhex-4-enoyl-CoA + Acetyl-CoA (R08091, EC 2.3.1.16). Catalysed by acetyl-CoA acyltransferase: fadA (I5S86_09180), I5S86_18880.
  (2E)-5-Methylhexa-2,4-dienoyl-CoA => 3-Hydroxy-5-methylhex-4-enoyl-CoA. (2E)-5-Methylhexa-2,4-dienoyl-CoA + H2O <=> 3-Hydroxy-5-methylhex-4-enoyl-CoA (R08093, EC 4.2.1.17). Catalysed by enoyl-CoA hydratase: I5S86_20100; 3-hydroxyacyl-CoA dehydrogenase / enoyl-CoA hydratase / 3-hydroxybutyryl-CoA epimerase / enoyl-CoA isomerase: fadB (I5S86_09175).
  3-Hydroxy-5-methylhex-4-enoyl-CoA => 5-Methyl-3-oxo-4-hexenoyl-CoA. 3-Hydroxy-5-methylhex-4-enoyl-CoA + NAD+ <=> 5-Methyl-3-oxo-4-hexenoyl-CoA + NADH + H+ (R08094, EC 1.1.1.35). Catalysed by 3-hydroxyacyl-CoA dehydrogenase / enoyl-CoA hydratase / 3-hydroxybutyryl-CoA epimerase / enoyl-CoA isomerase: fadB.
  5-Methyl-3-oxo-4-hexenoyl-CoA => 3-Methylcrotonyl-CoA. 5-Methyl-3-oxo-4-hexenoyl-CoA + CoA <=> 3-Methylcrotonyl-CoA + Acetyl-CoA (R08095, EC 2.3.1.16). Catalysed by acetyl-CoA acyltransferase: fadA, I5S86_18880.
  cis-2-Methyl-5-isopropylhexa-2,5-dienoyl-CoA => 3-Hydroxy-2,6-dimethyl-5-methylene-heptanoyl-CoA. cis-2-Methyl-5-isopropylhexa-2,5-dienoyl-CoA + H2O <=> 3-Hydroxy-2,6-dimethyl-5-methylene-heptanoyl-CoA (R06411, EC 4.2.1.17). Catalysed by enoyl-CoA hydratase: I5S86_20100; 3-hydroxyacyl-CoA dehydrogenase / enoyl-CoA hydratase / 3-hydroxybutyryl-CoA epimerase / enoyl-CoA isomerase: fadB.
  trans-2-Methyl-5-isopropylhexa-2,5-dienoyl-CoA => 3-Hydroxy-2,6-dimethyl-5-methylene-heptanoyl-CoA. trans-2-Methyl-5-isopropylhexa-2,5-dienoyl-CoA + H2O <=> 3-Hydroxy-2,6-dimethyl-5-methylene-heptanoyl-CoA (R06412, EC 4.2.1.17). Catalysed by enoyl-CoA hydratase: I5S86_20100; 3-hydroxyacyl-CoA dehydrogenase / enoyl-CoA hydratase / 3-hydroxybutyryl-CoA epimerase / enoyl-CoA isomerase: fadB.
